# Protein homeostasis > ubiquitin-proteasome system > ubiquitin-fold protein conjugation > ubiquitin conjugation (ubiquitylation) > ubiquitin-ligase E3 activities > RING-domain E3 ligase activities > RING-H2-class ligase activities > CTL-subclass ligase

Organism: Setaria viridis
Source: MapMan bin assignment (PLAZA 5.0)

Genes assigned to this bin (18):
- LOC117840354 (E3 ubiquitin-protein ligase BIG BROTHER)
- LOC117845414 (E3 ubiquitin ligase BIG BROTHER-related)
- LOC117846572 (E3 ubiquitin-protein ligase BIG BROTHER)
- LOC117847154 (uncharacterized LOC117847154)
- LOC117848303 (probable E3 ubiquitin-protein ligase ZFP1)
- LOC117851452 (E3 ubiquitin ligase BIG BROTHER-related)
- LOC117852972 (uncharacterized LOC117852972)
- LOC117855442 (uncharacterized LOC117855442)
- LOC117857315 (uncharacterized LOC117857315)
- LOC117858667 (probable E3 ubiquitin-protein ligase ZFP1)
- LOC117859578 (uncharacterized LOC117859578)
- LOC117859865 (E3 ubiquitin ligase BIG BROTHER-related)
- LOC117859906 (uncharacterized LOC117859906)
- LOC117862421 (uncharacterized LOC117862421)
- LOC117863209 (probable E3 ubiquitin-protein ligase HIP1)
- LOC117863534 (probable E3 ubiquitin-protein ligase HIP1)
- LOC117865539 (uncharacterized LOC117865539)
- LOC117865915 (uncharacterized LOC117865915)

Identifier: 19.2.2.1.4.3.3.3
Parent bin: Protein homeostasis > ubiquitin-proteasome system > ubiquitin-fold protein conjugation > ubiquitin conjugation (ubiquitylation) > ubiquitin-ligase E3 activities > RING-domain E3 ligase activities > RING-H2-class ligase activities
